CoA synthesis in Parasutterella excrementihominis YIT 11859
Subsystem of AGORA2 Parasutterella excrementihominis YIT 11859, a genome-scale metabolic model of Parasutterella excrementihominis YIT 11859, version 2.01. It holds 12 reactions and 10 genes.
Reactions are grouped by the subsystem they have in other AGORA2 strains.

reaction | equation | compartment | EC | gene rule | PMID
ACPS1: acyl-carrier protein synthase | apoprotein + CoA -> acyl carrier protein + H+ + adenosine 3,5-bismonophosphate(4-) | cytoplasm | 2.7.8.7 | g.3277.peg.373 | -
r0578: ATP:Pantothenate 4-Phosphotransferase | ATP + pantetheine <-> ADP + H+ + Pantetheine 4-phosphate | cytoplasm | 2.7.1.33 | 762966.3.2539_9.peg | -
PTPAT: Phosphopantetheine Adenylyltransferase (Ec 2.7.7.3) | ATP + H+ + Pantetheine 4-phosphate -> Dephospho-CoA + Diphosphate | cytoplasm | - | 762966.3.316_15.peg | -
DPCOAK: Dephospho Coenzyme A Kinase | ATP + Dephospho-CoA -> ADP + CoA + H+ | cytoplasm | 2.7.1.24 | 762966.3.2134_12.peg | -
2DHPL: 2 dehydropantoate formaldehyde lyase 3 methyl 2 oxobutanoate forming | 2-Dehydropantoate <-> 3-methyl-2-oxobutanoate + formaldehyde | cytoplasm | - | g.3277.peg.1618 | -
MOHMT: 3-methyl-2-oxobutanoate hydroxymethyltransferase | 3-methyl-2-oxobutanoate + H2O + 5,10-Methylenetetrahydrofolate -> 2-Dehydropantoate + 5,6,7,8-Tetrahydrofolate | cytoplasm | 2.1.2.11 | 762966.3.647.peg | -
DPR: 2-dehydropantoate 2-reductase | 2-Dehydropantoate + H+ + NADPH -> NADP+ + (R)-Pantoate | cytoplasm | 1.1.1.169 | 762966.3.869.peg | -
PANTS: pantothenate synthase | beta-alanine + ATP + (R)-Pantoate -> AMP + H+ + (R)-Pantothenate + Diphosphate | cytoplasm | 6.3.2.1 | 762966.3.648.peg | -
PNTK: Pantothenate Kinase | ATP + (R)-Pantothenate -> D-4-Phosphopantothenate + ADP + H+ | cytoplasm | 2.7.1.33 | 762966.3.2539_9.peg | -
PPNCL3: Phosphopantothenate-Cysteine Ligase | D-4-Phosphopantothenate + ATP + L-cysteine -> N-((R)-4-Phosphopantothenoyl)-L-cysteine + AMP + H+ + Diphosphate | cytoplasm | 6.3.2.-, 6.3.2.5 | 762966.3.peg.2076 | -
PPCDC: Phosphopantothenoylcysteine Decarboxylase | N-((R)-4-Phosphopantothenoyl)-L-cysteine + H+ -> CO2 + Pantetheine 4-phosphate | cytoplasm | 4.1.1.36 | 762966.3.2076.peg | -
r0671: (R)-4-Phosphopantothenate:L-Cysteine Ligase Ec:6.3.2.5 | D-4-Phosphopantothenate + CTP + L-cysteine -> N-((R)-4-Phosphopantothenoyl)-L-cysteine + CMP + H+ + Diphosphate | cytoplasm | 6.3.2.5 | 762966.3.2076.peg | -

Genes: g.3277.peg.1618, g.3277.peg.373, 762966.3.2134_12.peg, 762966.3.869.peg, 762966.3.647.peg, 762966.3.648.peg, 762966.3.2539_9.peg, 762966.3.2076.peg, 762966.3.peg.2076, 762966.3.316_15.peg